EIF5A hypusination in Bactrocera dorsalis

Class: Protein modification. Proteins placed by automatic annotation (unreviewed entries).

Member: deoxyhypusine monooxygenase (EC 1.14.99.29). Genes: LOC105230870 (A0A8N4L611)
  [eIF5A protein]-deoxyhypusine + AH2 + O2 = [eIF5A protein]-hypusine + A + H2O [RHEA:14101]
